Transport, Inner Membrane in Haloglycomyces albus DSM 45210
Subsystem of EMBL GEMs Haloglycomyces albus DSM 45210, a genome-scale metabolic model of Haloglycomyces albus DSM 45210. It holds 88 reactions and 32 genes.
The model file names no subsystems; reactions are grouped by the subsystem or pathway that their identifiers have in BiGG, VMH, KEGG or MetaCyc, so a group may be only a fragment of its pathway.

1. 1,2 diacylglycerol transport via flipping (periplasm to cytoplasm, n-C16:0) (12DGR160tipp)
   1,2-Diacyl-sn-glycerol (dihexadecanoyl, n-C16:0) [periplasm] => 1,2-Diacyl-sn-glycerol (dihexadecanoyl, n-C16:0) [cytosol]

2. 2-Acyl-sn-glycero-3-phosphatidate (n-C18:0) transporter via facilitated diffusion (periplasm) (2AGPA180tipp)
   2-octadecanoyl-sn-glycerol 3-phosphate [periplasm] => 2-octadecanoyl-sn-glycerol 3-phosphate [cytosol]

3. 2-Acyl-sn-glycero-3-phosphatidate (n-C18:1) transporter via facilitated diffusion (periplasm) (2AGPA181tipp)
   2-octadec-11-enoyl-sn-glycerol 3-phosphate [periplasm] => 2-octadec-11-enoyl-sn-glycerol 3-phosphate [cytosol]

4. 2-Acyl-sn-glycero-3-phosphoethanolamine (n-C12:0) transporter via facilitated diffusion (periplasm) (2AGPE120tipp)
   2-Acyl-sn-glycero-3-phosphoethanolamine (n-C12:0) [periplasm] => 2-Acyl-sn-glycero-3-phosphoethanolamine (n-C12:0) [cytosol]

5. 2-Acyl-sn-glycero-3-phosphoethanolamine (n-C14:0) transporter via facilitated diffusion (periplasm) (2AGPE140tipp)
   2-Acyl-sn-glycero-3-phosphoethanolamine (n-C14:0) [periplasm] => 2-Acyl-sn-glycero-3-phosphoethanolamine (n-C14:0) [cytosol]

6. 2-Acyl-sn-glycero-3-phosphoethanolamine (n-C14:1) transporter via facilitated diffusion (periplasm) (2AGPE141tipp)
   2-Acyl-sn-glycero-3-phosphoethanolamine (n-C14:1) [periplasm] => 2-Acyl-sn-glycero-3-phosphoethanolamine (n-C14:1) [cytosol]

7. 2-Acyl-sn-glycero-3-phosphoethanolamine (n-C16:1) transporter via facilitated diffusion (periplasm) (2AGPE161tipp)
   2-Acyl-sn-glycero-3-phosphoethanolamine (n-C16:1) [periplasm] => 2-Acyl-sn-glycero-3-phosphoethanolamine (n-C16:1) [cytosol]

8. 2-Acyl-sn-glycero-3-phosphoethanolamine (n-C18:0) transporter via facilitated diffusion (periplasm) (2AGPE180tipp)
   2-Acyl-sn-glycero-3-phosphoethanolamine (n-C18:0) [periplasm] => 2-Acyl-sn-glycero-3-phosphoethanolamine (n-C18:0) [cytosol]

9. 2-Acyl-sn-glycero-3-phosphoethanolamine (n-C18:1) transporter via facilitated diffusion (periplasm) (2AGPE181tipp)
   2-Acyl-sn-glycero-3-phosphoethanolamine (n-C18:1) [periplasm] => 2-Acyl-sn-glycero-3-phosphoethanolamine (n-C18:1) [cytosol]

10. 2-Acyl-sn-glycero-3-phosphoglycerol (n-C12:0) transporter via facilitated diffusion (periplasm) (2AGPG120tipp)
   2-Acyl-sn-glycero-3-phosphoglycerol (n-C12:0) [periplasm] => 2-Acyl-sn-glycero-3-phosphoglycerol (n-C12:0) [cytosol]

11. 2-Acyl-sn-glycero-3-phosphoglycerol (n-C14:0) transporter via facilitated diffusion (periplasm) (2AGPG140tipp)
   2-Acyl-sn-glycero-3-phosphoglycerol (n-C14:0) [periplasm] => 2-Acyl-sn-glycero-3-phosphoglycerol (n-C14:0) [cytosol]

12. 2-Acyl-sn-glycero-3-phosphoglycerol (n-C14:1) transporter via facilitated diffusion (periplasm) (2AGPG141tipp)
   2-Acyl-sn-glycero-3-phosphoglycerol (n-C14:1) [periplasm] => 2-Acyl-sn-glycero-3-phosphoglycerol (n-C14:1) [cytosol]

13. 2-Acyl-sn-glycero-3-phosphoglycerol (n-C16:0) transporter via facilitated diffusion (periplasm) (2AGPG160tipp)
   2-Acyl-sn-glycero-3-phosphoglycerol (n-C16:0) [periplasm] => 2-Acyl-sn-glycero-3-phosphoglycerol (n-C16:0) [cytosol]

14. 2-Acyl-sn-glycero-3-phosphoglycerol (n-C16:1) transporter via facilitated diffusion (periplasm) (2AGPG161tipp)
   2-Acyl-sn-glycero-3-phosphoglycerol (n-C16:1) [periplasm] => 2-Acyl-sn-glycero-3-phosphoglycerol (n-C16:1) [cytosol]

15. 2-Acyl-sn-glycero-3-phosphoglycerol (n-C18:0) transporter via facilitated diffusion (periplasm) (2AGPG180tipp)
   2-Acyl-sn-glycero-3-phosphoglycerol (n-C18:0) [periplasm] => 2-Acyl-sn-glycero-3-phosphoglycerol (n-C18:0) [cytosol]

16. 2-Acyl-sn-glycero-3-phosphoglycerol (n-C18:1) transporter via facilitated diffusion (periplasm) (2AGPG181tipp)
   2-Acyl-sn-glycero-3-phosphoglycerol (n-C18:1) [periplasm] => 2-Acyl-sn-glycero-3-phosphoglycerol (n-C18:1) [cytosol]

17. 2DHGLCNkt tpp (2DHGLCNkt_tpp)
   H+ [periplasm] + 2-Dehydro-D-gluconate [periplasm] => H+ [cytosol] + 2-Dehydro-D-gluconate [cytosol]

18. 4-hydroxybenzoaldehyde transport in via proton symport  (periplasm) (4HBALDt2pp)
   H+ [periplasm] + 4-Hydroxybenzaldehyde [periplasm] => H+ [cytosol] + 4-Hydroxybenzaldehyde [cytosol]

19. 4 hydroxyphenylacetate transport in via proton symport periplasm (4HOXPACt2pp)
   H+ [periplasm] + 4-Hydroxyphenylacetate [periplasm] => H+ [cytosol] + 4-Hydroxyphenylacetate [cytosol]
   Genes: WP_025273404.1

20. Acetate reversible transport via proton symport (periplasm) (ACt2rpp)
   Acetate [periplasm] + H+ [periplasm] <=> Acetate [cytosol] + H+ [cytosol]
   Genes: WP_051462663.1

21. Na+/Acetate symport (periplasm) (ACt4pp)
   Acetate [periplasm] + Sodium [periplasm] <=> Acetate [cytosol] + Sodium [cytosol]
   Genes: WP_051462663.1

22. D-alanyl-D-alanine (DalaDala) transport via ABC system (periplasm) (ALAALAabcpp)
   ATP [cytosol] + H2O [cytosol] + D-Alanyl-D-alanine [periplasm] => ADP [cytosol] + D-Alanyl-D-alanine [cytosol] + H+ [cytosol] + Phosphate [cytosol]
   Genes: (WP_025273165.1 and WP_025273166.1 and WP_025273167.1 and WP_025273520.1 and WP_084471910.1) or (WP_025273166.1 and WP_025273167.1 and WP_025273520.1 and WP_025273521.1 and WP_084471910.1)

23. Arsenite transporter via sodium antiport (periplasm) (ASO3t4pp)
   Arsenite [cytosol] + Sodium [periplasm] => Sodium [cytosol] + Arsenite [periplasm]
   Genes: WP_025273640.1

24. L-aspartate transport in via proton symport (periplasm) (ASPt2pp)
   L-Aspartate [periplasm] + H+ [periplasm] => L-Aspartate [cytosol] + H+ [cytosol]
   Genes: WP_025273231.1

25. Butyrate transport via proton symport, reversible (periplasm) (BUTt2rpp)
   Butyrate (n-C4:0) [periplasm] + H+ [periplasm] <=> Butyrate (n-C4:0) [cytosol] + H+ [cytosol]
   Genes: WP_051462663.1

26. Butyrate transport via sodium symport (periplasm) (BUTt4pp)
   Butyrate (n-C4:0) [periplasm] + Sodium [periplasm] => Butyrate (n-C4:0) [cytosol] + Sodium [cytosol]
   Genes: WP_051462663.1

27. Benzaldehyde transport in via proton symport (periplasm) (BZALt2pp)
   H+ [periplasm] + Benzaldehyde [periplasm] => H+ [cytosol] + Benzaldehyde [cytosol]

28. Calcium transport via ABC system (periplasm) (CA2abcpp), EC 3.6.3.8
   ATP [cytosol] + H2O [cytosol] + Calcium [periplasm] => ADP [cytosol] + Calcium [cytosol] + H+ [cytosol] + Phosphate [cytosol]
   Genes: WP_051463059.1

29. L-Cysteinylglycine (Cys-Gly) transport via ABC system (periplasm) (CGLYabcpp)
   ATP [cytosol] + H2O [cytosol] + Cys-Gly [periplasm] => ADP [cytosol] + Cys-Gly [cytosol] + H+ [cytosol] + Phosphate [cytosol]
   Genes: (WP_025273165.1 and WP_025273166.1 and WP_025273167.1 and WP_025273520.1 and WP_084471910.1) or (WP_025273166.1 and WP_025273167.1 and WP_025273520.1 and WP_025273521.1 and WP_084471910.1)

30. Choline transport via proton symport (periplasm) (CHLt2pp)
   Choline [periplasm] + H+ [periplasm] => Choline [cytosol] + H+ [cytosol]
   Genes: WP_025274240.1

31. Cytidine transport in via proton symport (periplasm) (CYTDt2pp)
   Cytidine [periplasm] + H+ [periplasm] <=> Cytidine [cytosol] + H+ [cytosol]

32. D-alanine transport in via proton symport (periplasm) (DALAt2pp)
   D-Alanine [periplasm] + H+ [periplasm] => D-Alanine [cytosol] + H+ [cytosol]

33. Formaldehyde transport via diffusion (periplasm) (FALDtpp)
   Formaldehyde [periplasm] <=> Formaldehyde [cytosol]
   Genes: none (spontaneous)

34. Enterochelin transport2 via ABC system periplasm (FEENTER2tpp)
   ATP [cytosol] + Enterochelin [cytosol] + H2O [cytosol] => ADP [cytosol] + H+ [cytosol] + Phosphate [cytosol] + Enterochelin [periplasm]
   Genes: WP_035534510.1

35. D-galactose transport via ABC system (periplasm) (GALabcpp), EC 3.6.3.17
   ATP [cytosol] + H2O [cytosol] + D-Galactose [periplasm] => ADP [cytosol] + D-Galactose [cytosol] + H+ [cytosol] + Phosphate [cytosol]
   Genes: WP_025272419.1 and WP_025272420.1 and WP_025272421.1 and WP_025272422.1

36. D-galactose transport in via proton symport (periplasm) (GALt2pp)
   D-Galactose [periplasm] + H+ [periplasm] => D-Galactose [cytosol] + H+ [cytosol]
   Genes: WP_025272677.1 or WP_025274749.1

37. D-glucose transport in via proton symport (periplasm) (GLCt2pp)
   D-Glucose [periplasm] + H+ [periplasm] => D-Glucose [cytosol] + H+ [cytosol]
   Genes: WP_025272677.1 or WP_025274565.1 or WP_025274749.1

38. L-glutamate transport via proton symport, reversible (periplasm) (GLUt2rpp)
   L-Glutamate [periplasm] + H+ [periplasm] <=> L-Glutamate [cytosol] + H+ [cytosol]
   Genes: WP_025273231.1

39. Glycolate transport via proton symport, reversible (periplasm) (GLYCLTt2rpp)
   Glycolate [periplasm] + H+ [periplasm] <=> Glycolate [cytosol] + H+ [cytosol]

40. Glycolate transport via sodium symport (periplasm) (GLYCLTt4pp)
   Glycolate [periplasm] + Sodium [periplasm] => Glycolate [cytosol] + Sodium [cytosol]
   Genes: WP_051462663.1

41. H2O transport via diffusion (periplasm) (H2Otpp)
   H2O [periplasm] <=> H2O [cytosol]
   Genes: none (spontaneous)

42. Hexanoate transport via proton symport, reversible (periplasm) (HEXt2rpp)
   H+ [periplasm] + Hexanoate (n-C6:0) [periplasm] <=> H+ [cytosol] + Hexanoate (n-C6:0) [cytosol]

43. Lactose transport via proton aniport (periplasm) (LCTSt3ipp)
   Lactose [cytosol] + H+ [periplasm] => H+ [cytosol] + Lactose [periplasm]
   Genes: WP_025273146.1

44. Manganese (Mn+2) transport in via proton symport (periplasm) (MNt2pp)
   H+ [periplasm] + Mn2+ [periplasm] => H+ [cytosol] + Mn2+ [cytosol]

45. Phosphatidate transport via ABC system (n-C16:0, periplasm) (PA160abcpp)
   ATP [cytosol] + H2O [cytosol] + 1,2-dihexadecanoyl-sn-glycerol 3-phosphate [cytosol] => ADP [cytosol] + H+ [cytosol] + Phosphate [cytosol] + 1,2-dihexadecanoyl-sn-glycerol 3-phosphate [periplasm]
   Genes: WP_025274318.1 or WP_035534562.1

46. Phosphatidate transport via ABC system (n-C18:0, periplasm) (PA180abcpp)
   ATP [cytosol] + H2O [cytosol] + 1,2-dioctadecanoyl-sn-glycerol 3-phosphate [cytosol] => ADP [cytosol] + H+ [cytosol] + Phosphate [cytosol] + 1,2-dioctadecanoyl-sn-glycerol 3-phosphate [periplasm]
   Genes: WP_025274318.1 or WP_035534562.1

47. Phosphatidate transport via ABC system (n-C18:1, periplasm) (PA181abcpp)
   ATP [cytosol] + H2O [cytosol] + 1,2-dioctadec-11-enoyl-sn-glycerol 3-phosphate [cytosol] => ADP [cytosol] + H+ [cytosol] + Phosphate [cytosol] + 1,2-dioctadec-11-enoyl-sn-glycerol 3-phosphate [periplasm]
   Genes: WP_025274318.1 or WP_035534562.1

48. Phosphatidylethanolamine transport via ABC system (n-C12:0, periplasm) (PE120abcpp)
   ATP [cytosol] + H2O [cytosol] + Phosphatidylethanolamine (didodecanoyl, n-C12:0) [cytosol] => ADP [cytosol] + H+ [cytosol] + Phosphate [cytosol] + Phosphatidylethanolamine (didodecanoyl, n-C12:0) [periplasm]
   Genes: WP_025274318.1 or WP_035534562.1 or WP_084471971.1

49. Phosphatidylethanolamine transport via ABC system (n-C14:0, periplasm) (PE140abcpp)
   ATP [cytosol] + H2O [cytosol] + Phosphatidylethanolamine (ditetradecanoyl, n-C14:0) [cytosol] => ADP [cytosol] + H+ [cytosol] + Phosphate [cytosol] + Phosphatidylethanolamine (ditetradecanoyl, n-C14:0) [periplasm]
   Genes: WP_025274318.1 or WP_035534562.1

50. Phosphatidylethanolamine transport via ABC system (n-C14:1, periplasm) (PE141abcpp)
   ATP [cytosol] + H2O [cytosol] + Phosphatidylethanolamine (ditetradec-7-enoyl, n-C14:1) [cytosol] => ADP [cytosol] + H+ [cytosol] + Phosphate [cytosol] + Phosphatidylethanolamine (ditetradec-7-enoyl, n-C14:1) [periplasm]
   Genes: WP_025274318.1 or WP_035534562.1

51. Phosphatidylethanolamine transport via ABC system (n-C16:0, periplasm) (PE160abcpp)
   ATP [cytosol] + H2O [cytosol] + Phosphatidylethanolamine (dihexadecanoyl, n-C16:0) [cytosol] => ADP [cytosol] + H+ [cytosol] + Phosphate [cytosol] + Phosphatidylethanolamine (dihexadecanoyl, n-C16:0) [periplasm]
   Genes: WP_025274318.1 or WP_035534562.1 or WP_084471971.1

52. Phosphatidylethanolamine transport via ABC system (n-C16:1, periplasm) (PE161abcpp)
   ATP [cytosol] + H2O [cytosol] + Phosphatidylethanolamine (dihexadec-9enoyl, n-C16:1) [cytosol] => ADP [cytosol] + H+ [cytosol] + Phosphate [cytosol] + Phosphatidylethanolamine (dihexadec-9enoyl, n-C16:1) [periplasm]
   Genes: WP_025274318.1 or WP_035534562.1 or WP_084471971.1

53. Phosphatidylethanolamine transport via ABC system (n-C18:0, periplasm) (PE180abcpp)
   ATP [cytosol] + H2O [cytosol] + Phosphatidylethanolamine (dioctadecanoyl, n-C18:0) [cytosol] => ADP [cytosol] + H+ [cytosol] + Phosphate [cytosol] + Phosphatidylethanolamine (dioctadecanoyl, n-C18:0) [periplasm]
   Genes: WP_025274318.1 or WP_035534562.1 or WP_084471971.1

54. Phosphatidylethanolamine transport via ABC system (n-C18:1, periplasm) (PE181abcpp)
   ATP [cytosol] + H2O [cytosol] + Phosphatidylethanolamine (dioctadec-11-enoyl, n-C18:1) [cytosol] => ADP [cytosol] + H+ [cytosol] + Phosphate [cytosol] + Phosphatidylethanolamine (dioctadec-11-enoyl, n-C18:1) [periplasm]
   Genes: WP_025274318.1 or WP_035534562.1 or WP_084471971.1

55. Phosphatidylglycerol transport via ABC system (n-C12:0, periplasm) (PG120abcpp)
   ATP [cytosol] + H2O [cytosol] + Phosphatidylglycerol (didodecanoyl, n-C12:0) [cytosol] => ADP [cytosol] + H+ [cytosol] + Phosphate [cytosol] + Phosphatidylglycerol (didodecanoyl, n-C12:0) [periplasm]
   Genes: WP_025274318.1 or WP_035534562.1

56. Phosphatidylglycerol transport via ABC system (n-C14:0, periplasm) (PG140abcpp)
   ATP [cytosol] + H2O [cytosol] + Phosphatidylglycerol (ditetradecanoyl, n-C14:0) [cytosol] => ADP [cytosol] + H+ [cytosol] + Phosphate [cytosol] + Phosphatidylglycerol (ditetradecanoyl, n-C14:0) [periplasm]
   Genes: WP_025274318.1 or WP_035534562.1

57. Phosphatidylglycerol transport via ABC system (n-C14:1, periplasm) (PG141abcpp)
   ATP [cytosol] + H2O [cytosol] + Phosphatidylglycerol (ditetradec-7-enoyl, n-C14:1) [cytosol] => ADP [cytosol] + H+ [cytosol] + Phosphate [cytosol] + Phosphatidylglycerol (ditetradec-7-enoyl, n-C14:1) [periplasm]
   Genes: WP_025274318.1 or WP_035534562.1

58. Phosphatidylglycerol transport via ABC system (n-C16:0, periplasm) (PG160abcpp)
   ATP [cytosol] + H2O [cytosol] + Phosphatidylglycerol (dihexadecanoyl, n-C16:0) [cytosol] => ADP [cytosol] + H+ [cytosol] + Phosphate [cytosol] + Phosphatidylglycerol (dihexadecanoyl, n-C16:0) [periplasm]
   Genes: WP_025274318.1 or WP_035534562.1

59. Phosphatidylglycerol transport via ABC system (n-C16:1, periplasm) (PG161abcpp)
   ATP [cytosol] + H2O [cytosol] + Phosphatidylglycerol (dihexadec-9-enoyl, n-C16:1) [cytosol] => ADP [cytosol] + H+ [cytosol] + Phosphate [cytosol] + Phosphatidylglycerol (dihexadec-9-enoyl, n-C16:1) [periplasm]
   Genes: WP_025274318.1 or WP_035534562.1

60. Phosphatidylglycerol transport via ABC system (n-C18:0, periplasm) (PG180abcpp)
   ATP [cytosol] + H2O [cytosol] + Phosphatidylglycerol (dioctadecanoyl, n-C18:0) [cytosol] => ADP [cytosol] + H+ [cytosol] + Phosphate [cytosol] + Phosphatidylglycerol (dioctadecanoyl, n-C18:0) [periplasm]
   Genes: WP_025274318.1 or WP_035534562.1

61. Phosphatidylglycerol transport via ABC system (n-C18:1, periplasm) (PG181abcpp)
   ATP [cytosol] + H2O [cytosol] + Phosphatidylglycerol (dioctadec-11-enoyl, n-C18:1) [cytosol] => ADP [cytosol] + H+ [cytosol] + Phosphate [cytosol] + Phosphatidylglycerol (dioctadec-11-enoyl, n-C18:1) [periplasm]
   Genes: WP_025274318.1 or WP_035534562.1

62. Phosphatidylglycerophosphate transport via ABC system (n-C16:0, periplasm) (PGP160abcpp)
   ATP [cytosol] + H2O [cytosol] + Phosphatidylglycerophosphate (dihexadecanoyl, n-C16:0) [cytosol] => ADP [cytosol] + H+ [cytosol] + Phosphate [cytosol] + Phosphatidylglycerophosphate (dihexadecanoyl, n-C16:0) [periplasm]
   Genes: WP_025274318.1 or WP_035534562.1 or WP_084471971.1

63. Protoheme transport via ABC system (periplasm) (PHEMEabcpp), EC 3.6.3.41
   ATP [cytosol] + H2O [cytosol] + Protoheme [cytosol] => ADP [cytosol] + H+ [cytosol] + Phosphate [cytosol] + Protoheme [periplasm]

64. Inorganic diphosphatase (one proton translocation) (periplasm) (PPA_1pp), EC 3.6.1.1
   H2O [cytosol] + Diphosphate [cytosol] => 2 Phosphate [cytosol] + H+ [periplasm]
   Genes: WP_025273374.1

65. H+/Propionate symporter (periplasm) (PPAt2pp)
   H+ [periplasm] + Propionate (n-C3:0) [periplasm] => H+ [cytosol] + Propionate (n-C3:0) [cytosol]
   Genes: WP_051462663.1

66. Na+/Propionate symporter (periplasm) (PPAt4pp)
   Sodium [periplasm] + Propionate (n-C3:0) [periplasm] => Sodium [cytosol] + Propionate (n-C3:0) [cytosol]
   Genes: WP_025272643.1 or WP_051462663.1

67. L-Prolinylglycine (Pro-Gly) transport via ABC system (periplasm) (PROGLYabcpp)
   ATP [cytosol] + H2O [cytosol] + L-Prolinylglycine [periplasm] => ADP [cytosol] + H+ [cytosol] + Phosphate [cytosol] + L-Prolinylglycine [cytosol]
   Genes: (WP_025273165.1 and WP_025273166.1 and WP_025273167.1 and WP_025273520.1 and WP_084471910.1) or (WP_025273166.1 and WP_025273167.1 and WP_025273520.1 and WP_025273521.1 and WP_084471910.1)

68. L-proline reversible transport via proton symport (periplasm) (PROt2rpp)
   H+ [periplasm] + L-Proline [periplasm] <=> H+ [cytosol] + L-Proline [cytosol]

69. Na+/Proline-L symporter (periplasm) (PROt4pp)
   Sodium [periplasm] + L-Proline [periplasm] => Sodium [cytosol] + L-Proline [cytosol]
   Genes: WP_025272643.1

70. Pyruvate reversible transport via proton symport (periplasm) (PYRt2rpp)
   H+ [periplasm] + Pyruvate [periplasm] <=> H+ [cytosol] + Pyruvate [cytosol]
   Genes: WP_051462663.1

71. Pyruvate transport via sodium symport (PYRt4pp)
   Sodium [periplasm] + Pyruvate [periplasm] => Sodium [cytosol] + Pyruvate [cytosol]
   Genes: WP_051462663.1

72. Quinate transport (periplasm) (QUIN2tpp)
   Quinate [periplasm] <=> Quinate [cytosol]

73. D-ribose transport via ABC system (periplasm) (RIBabcpp), EC 3.6.3.17
   ATP [cytosol] + H2O [cytosol] + D-Ribose [periplasm] => ADP [cytosol] + H+ [cytosol] + Phosphate [cytosol] + D-Ribose [cytosol]
   Genes: WP_025272081.1 or (WP_025272420.1 and WP_025272421.1 and WP_025272422.1) or (WP_025272419.1 and WP_025272420.1 and WP_025272421.1 and WP_025272422.1)

74. Salmochelin S4 transport via ABC system periplasm (SALCHS4abcpp)
   ATP [cytosol] + H2O [cytosol] + Salmochelin-S4 [cytosol] => ADP [cytosol] + H+ [cytosol] + Phosphate [cytosol] + Salmochelin-S4 [periplasm]
   Genes: WP_035534510.1

75. Spermidine transport out via proton antiport (periplasm) (SPMDt3pp)
   Spermidine [cytosol] + H+ [periplasm] => H+ [cytosol] + Spermidine [periplasm]
   Genes: WP_025272890.1 and WP_025274701.1

76. D-tartrate transport via proton symport (3 H) (periplasm) (TARTt2_3pp)
   3 H+ [periplasm] + D-tartrate [periplasm] => 3 H+ [cytosol] + D-tartrate [cytosol]

77. Thymidine transport in via proton symport (periplasm) (THMDt2pp)
   H+ [periplasm] + Thymidine [periplasm] <=> H+ [cytosol] + Thymidine [cytosol]

78. Uridine transport in via proton symport (periplasm) (URIt2pp)
   H+ [periplasm] + Uridine [periplasm] <=> H+ [cytosol] + Uridine [cytosol]

79. L-arabinose transport via proton symport (periplasm) (ARBt2rpp)
   L-Arabinose [periplasm] + H+ [periplasm] <=> L-Arabinose [cytosol] + H+ [cytosol]
   Genes: WP_025274749.1 or WP_084472027.1

80. L-arabinose transport via proton antiport (periplasm) (ARBt3ipp)
   L-Arabinose [cytosol] + H+ [periplasm] => H+ [cytosol] + L-Arabinose [periplasm]
   Genes: WP_025273146.1

81. Arsenate reversible transport via symport (periplasm) (ASO4rt2rpp)
   H+ [periplasm] + Arsenate [periplasm] <=> Arsenate [cytosol] + H+ [cytosol]
   Genes: WP_025273194.1

82. Arsenate transporter via sodium antiport (periplasm) (ASO4t4pp)
   Arsenate [cytosol] + Sodium [periplasm] => Sodium [cytosol] + Arsenate [periplasm]
   Genes: WP_025273640.1

83. D-arabinose transport via proton symport (periplasm) (DARBt2rpp)
   H+ [periplasm] + D Arabinose [periplasm] => H+ [cytosol] + D Arabinose [cytosol]
   Genes: WP_025274749.1

84. D-arabinose transport via proton antiport (periplasm) (DARBt3ipp)
   H+ [periplasm] + D Arabinose [cytosol] => H+ [cytosol] + D Arabinose [periplasm]
   Genes: WP_025273146.1

85. Melibiose transport in via symport (periplasm) (MELIBt2pp)
   H+ [periplasm] + Melibiose [periplasm] => H+ [cytosol] + Melibiose [cytosol]

86. Melibiose transport in via antiport (periplasm) (MELIBt3ipp)
   Melibiose [cytosol] + H+ [periplasm] => H+ [cytosol] + Melibiose [periplasm]
   Genes: WP_025273146.1

87. L-threonine efflux transport via proton antiport (periplasm) (THRt2pp)
   L-Threonine [cytosol] + H+ [periplasm] => H+ [cytosol] + L-Threonine [periplasm]
   Genes: WP_025274238.1

88. L-threonine reversible transport via proton symport (periplasm) (THRt2rpp)
   H+ [periplasm] + L-Threonine [periplasm] <=> H+ [cytosol] + L-Threonine [cytosol]